Tetrahydrofolate interconversion in Podilymbus podiceps

Class: One-carbon metabolism. Proteins placed by automatic annotation (unreviewed entries).

Member: glycine hydroxymethyltransferase (EC 2.1.2.1). Genes: Shmt1 (PODPOD_R09333, A0A7L0SQL2)
  (6R)-5,10-methylene-5,6,7,8-tetrahydrofolate + glycine + H2O = (6S)-5,6,7,8-tetrahydrofolate + L-serine [RHEA:15481]
Member: methylenetetrahydrofolate reductase (NADPH) (EC 1.5.1.53); methylenetetrahydrofolate reductase [NAD(P)H] (EC 1.5.1.20). Genes: Mthfr (PODPOD_R13443, A0A7L0SG33)
  (6S)-5-methyl-5,6,7,8-tetrahydrofolate + NADP(+) = (6R)-5,10-methylene-5,6,7,8-tetrahydrofolate + NADPH + H(+) [RHEA:19817]
Member: methenyltetrahydrofolate cyclohydrolase (EC 3.5.4.9); formate--tetrahydrofolate ligase (EC 6.3.4.3). Genes: Mthfd1 (PODPOD_R09321, A0A7L0SP49)
  (6R)-5,10-methenyltetrahydrofolate + H2O = (6R)-10-formyltetrahydrofolate + H(+) [RHEA:23700]
  (6S)-5,6,7,8-tetrahydrofolate + formate + ATP = (6R)-10-formyltetrahydrofolate + ADP + phosphate [RHEA:20221]
Other members. Genes: Mthfd1l (PODPOD_R03628, A0A7L0SNF2), Shmt2 (PODPOD_R00978, A0A7L0TDA6)
